3-deoxy-D-manno-octulosonate biosynthesis in Syntrophotalea acetylenica

Class: Carbohydrate biosynthesis. Proteins placed by automatic annotation (unreviewed entries).

Sub-pathway: 3-deoxy-D-manno-octulosonate from D-ribulose 5-phosphate
Step 2 of 3: 3-deoxy-8-phosphooctulonate synthase (EC 2.5.1.55). Genes: kdsA (A7E75_14430, A0A1L3GJH5)
  D-arabinose 5-phosphate + phosphoenolpyruvate + H2O = 3-deoxy-alpha-D-manno-2-octulosonate-8-phosphate + phosphate [RHEA:14053]
